# Cell cycle organisation > mitosis and meiosis > meiotic recombination > meiotic exit > meiotic exit regulator (MS5/TDM1)

Organism: Brassica napus
Source: MapMan bin assignment (PLAZA 5.0)

Genes assigned to this bin (16):
C01p30740, C08p26560, A01p23540, A06p47290, C01p29200, A03p52550, A10p10230, C07p51000, A02p38940, C07p27050, C07p46270, A03p47500, A03p48240, A03p64520, A03p37130, C01p27910

Identifier: 13.3.5.6.1
Parent bin: Cell cycle organisation > mitosis and meiosis > meiotic recombination > meiotic exit
